L-lysine biosynthesis via DAP pathway in Bacillus aerolatus

Class: Amino-acid biosynthesis. Proteins placed by automatic annotation (unreviewed entries).

Sub-pathway: (S)-tetrahydrodipicolinate from L-aspartate
Step 1 of 4: aspartate kinase (EC 2.7.2.4). Genes: F9802_10600 (A0A6I1FF38), dapG (F9802_05160, A0A6I1FI28)
  L-aspartate + ATP = 4-phospho-L-aspartate + ADP [RHEA:23776]
Step 2 of 4: aspartate-semialdehyde dehydrogenase (EC 1.2.1.11). Genes: asd (F9802_05155, A0A6I1FI86)
  L-aspartate 4-semialdehyde + phosphate + NADP(+) = 4-phospho-L-aspartate + NADPH + H(+) [RHEA:24284]
Step 3 of 4: 4-hydroxy-tetrahydrodipicolinate synthase (EC 4.3.3.7). Genes: dapA (F9802_05165, A0A6I1FIE7), hpaI (F9802_08525, A0A6I1FK84)
  L-aspartate 4-semialdehyde + pyruvate = (2S,4S)-4-hydroxy-2,3,4,5-tetrahydrodipicolinate + H2O + H(+) [RHEA:34171]
Step 4 of 4: 4-hydroxy-tetrahydrodipicolinate reductase (EC 1.17.1.8). Genes: dapB (F9802_01920, A0A6I1FJU0)
  (S)-2,3,4,5-tetrahydrodipicolinate + NADP(+) + H2O = (2S,4S)-4-hydroxy-2,3,4,5-tetrahydrodipicolinate + NADPH + H(+) [RHEA:35331]
  (S)-2,3,4,5-tetrahydrodipicolinate + NAD(+) + H2O = (2S,4S)-4-hydroxy-2,3,4,5-tetrahydrodipicolinate + NADH + H(+) [RHEA:35323]

Sub-pathway: DL-2,6-diaminopimelate from (S)-tetrahydrodipicolinate
Step 1 of 1: diaminopimelate dehydrogenase (EC 1.4.1.16). Genes: F9802_06275 (A0A6I1FGI4)
  meso-2,6-diaminopimelate + NADP(+) + H2O = (S)-2-amino-6-oxoheptanedioate + NH4(+) + NADPH + H(+) [RHEA:13561]

Sub-pathway: LL-2,6-diaminopimelate from (S)-tetrahydrodipicolinate (acetylase route)
Step 1 of 3: tetrahydrodipicolinate N-acetyltransferase (EC 2.3.1.89). Genes: dapD (F9802_04090, A0A6I1FHW5)
  (S)-2,3,4,5-tetrahydrodipicolinate + acetyl-CoA + H2O = L-2-acetamido-6-oxoheptanedioate + CoA [RHEA:13085]
Step 3 of 3: N-acetyldiaminopimelate deacetylase (EC 3.5.1.47). Genes: F9802_04095 (A0A6I1FLN1)
  N-acetyl-(2S,6S)-2,6-diaminopimelate + H2O = (2S,6S)-2,6-diaminopimelate + acetate [RHEA:20405]

Sub-pathway: DL-2,6-diaminopimelate from LL-2,6-diaminopimelate
Step 1 of 1: diaminopimelate epimerase (EC 5.1.1.7). Genes: dapF (F9802_03085, A0A6I1FKG8)
  (2S,6S)-2,6-diaminopimelate = meso-2,6-diaminopimelate [RHEA:15393]

Sub-pathway: L-lysine from DL-2,6-diaminopimelate
Step 1 of 1: diaminopimelate decarboxylase (EC 4.1.1.20). Genes: lysA (F9802_01590, A0A6I1FJN4)
  meso-2,6-diaminopimelate + H(+) = L-lysine + CO2 [RHEA:15101]
